L-arabinose degradation via L-ribulose in Kitasatospora atroaurantiaca

Class: Carbohydrate degradation. Proteins placed by automatic annotation (unreviewed entries).

Sub-pathway: D-xylulose 5-phosphate from L-arabinose (bacterial route)
Step 1 of 3: L-arabinose isomerase (EC 5.3.1.4). Genes: araA (FB465_0346, A0A561EIQ4)
  beta-L-arabinopyranose = L-ribulose [RHEA:14821]
Step 2 of 3: ribulokinase (EC 2.7.1.16). Genes: araB (FB465_0348, A0A561EIL9)
  D-ribulose + ATP = D-ribulose 5-phosphate + ADP + H(+) [RHEA:17601]
  L-ribulose + ATP = L-ribulose 5-phosphate + ADP + H(+) [RHEA:22072]
